MapMan bin: Cell cycle organisation > mitosis and meiosis > chromatin condensation
Species: Triticum aestivum
Database: MapMan bin assignment (PLAZA 5.0)
Identifier: 13.3.1
Parent bin: Cell cycle organisation > mitosis and meiosis
Child terms with annotated genes: Cell cycle organisation > mitosis and meiosis > chromatin condensation > condensin I/II complex (6); Cell cycle organisation > mitosis and meiosis > chromatin condensation > condensin I complex (12); Cell cycle organisation > mitosis and meiosis > chromatin condensation > condensin II complex (13)

Cell cycle organisation > mitosis and meiosis > chromatin condensation > condensin I/II complex (6):
LOC123061104, LOC123071654, LOC123138179, LOC123079995, LOC123062811, LOC123182487

Cell cycle organisation > mitosis and meiosis > chromatin condensation > condensin I complex (12):
- LOC123157151 (condensin complex subunit 3)
- LOC123078358 (condensin complex subunit 2-like)
- LOC123128412 (condensin complex subunit 2)
- LOC123145533 (condensin complex subunit 2)
- LOC123061286 (condensin complex subunit 2)
- LOC123051738 (condensin complex subunit 1)
- LOC123149833 (condensin complex subunit 3)
- LOC123187647 (condensin complex subunit 1)
- LOC123138282 (condensin complex subunit 2)
- LOC123069881 (condensin complex subunit 2)
- LOC123043866 (condensin complex subunit 1)
- LOC123165276 (condensin complex subunit 3)

Cell cycle organisation > mitosis and meiosis > chromatin condensation > condensin II complex (13):
LOC123044670, LOC123052544, LOC123091143, LOC123096150, LOC123105670, LOC123108066, LOC123113997, LOC123121879, LOC123123496, LOC123180220, LOC123188424, LOC123189199, TraesCS5B03G0669500
